Target: Anln
Organism: Mus musculus (translated from human by orthology)
Identifier: Q8K298
Protein name: Anillin

Regulation collected from pathway and interaction resources:
1. Fzr1 (Fizzy-related protein homolog) inhibits Anln [SIGNOR; PMID 16040610]
2. Tp53 (Cellular tumor antigen p53) inhibits Anln [SPIKE; PMID 1301998]
3. Esr1 (Estrogen receptor) regulates transcription of Anln [HTRIdb; PMID 18414489]
4. Transcription factors without a cited paper, each regulates transcription of Anln: E2f4 [ENCODE-proximal, PAZAR, RegNetwork, TRED, DoRothEA confidence A]